Peptidyl-diphthamide biosynthesis in Symbiodinium necroappetens

Class: Protein modification. Proteins placed by automatic annotation (unreviewed entries).

Member: 2-(3-amino-3-carboxypropyl)histidine synthase (EC 2.5.1.108). Genes: Dph1 (SNEC2469_LOCUS5102, A0A812LTP7)
  L-histidyl-[translation elongation factor 2] + S-adenosyl-L-methionine = 2-[(3S)-amino-3-carboxypropyl]-L-histidyl-[translation elongation factor 2] + S-methyl-5'-thioadenosine + H(+) [RHEA:36783]
Member: diphthine methyl ester synthase (EC 2.1.1.314). Genes: dph5 (SNEC2469_LOCUS28191, A0A813APA4)
  2-[(3S)-amino-3-carboxypropyl]-L-histidyl-[translation elongation factor 2] + 4 S-adenosyl-L-methionine = diphthine methyl ester-[translation elongation factor 2] + 4 S-adenosyl-L-homocysteine + 3 H(+) [RHEA:42652]
Other members. Genes: dph2 (SNEC2469_LOCUS28699, A0A813AUM7)
